D-glucarate degradation in Pseudomonas kielensis

Class: Carbohydrate acid metabolism. Proteins placed by automatic annotation (unreviewed entries).

Sub-pathway: 2,5-dioxopentanoate from D-glucarate
Step 2 of 2: 5-dehydro-4-deoxyglucarate dehydratase (EC 4.2.1.41). Genes: kdgD (H7995_16000, A0A7X1GF62)
  5-dehydro-4-deoxy-D-glucarate + H(+) = 2,5-dioxopentanoate + CO2 + H2O [RHEA:24608]
